Dimethylallyl diphosphate biosynthesis in Serpula lacrymans var. lacrymans S7.3

Class: Isoprenoid biosynthesis. Proteins placed by automatic annotation (unreviewed entries).

Sub-pathway: dimethylallyl diphosphate from isopentenyl diphosphate
Step 1 of 1: isopentenyl-diphosphate Delta-isomerase (EC 5.3.3.2). Genes: SERLA73DRAFT_182463 (F8PXG9)
  isopentenyl diphosphate = dimethylallyl diphosphate [RHEA:23284]
